MapMan bin: Lipid metabolism > lipid degradation > fatty acid degradation > auxiliary degradation activities
Species: Beta vulgaris
Database: MapMan bin assignment (PLAZA 5.0)
Identifier: 5.7.3.5
Parent bin: Lipid metabolism > lipid degradation > fatty acid degradation
Child terms with annotated genes: Lipid metabolism > lipid degradation > fatty acid degradation > auxiliary degradation activities > dodecenoyl-CoA isomerase (2); Lipid metabolism > lipid degradation > fatty acid degradation > auxiliary degradation activities > dienoyl-CoA isomerase (1); Lipid metabolism > lipid degradation > fatty acid degradation > auxiliary degradation activities > dienoyl-CoA reductase (1); Lipid metabolism > lipid degradation > fatty acid degradation > auxiliary degradation activities > acyl-CoA thioesterase (1)

Lipid metabolism > lipid degradation > fatty acid degradation > auxiliary degradation activities > dodecenoyl-CoA isomerase (2):
EL10Ac2g03416, EL10Ac3g05915

Lipid metabolism > lipid degradation > fatty acid degradation > auxiliary degradation activities > dienoyl-CoA isomerase (1):
EL10Ac6g13564

Lipid metabolism > lipid degradation > fatty acid degradation > auxiliary degradation activities > dienoyl-CoA reductase (1):
EL10Ac2g03234

Lipid metabolism > lipid degradation > fatty acid degradation > auxiliary degradation activities > acyl-CoA thioesterase (1):
EL10Ac6g14376
